EMBL GEMs Dokdonella koreensis DS 123: Glycolysis / Gluconeogenesis
Organism: Dokdonella koreensis DS 123
18 reactions and 19 genes.
The model file names no subsystems; reactions are grouped by the subsystem or pathway that their identifiers have in BiGG, VMH, KEGG or MetaCyc, so a group may be only a fragment of its pathway.

reaction | equation | compartment | EC | gene rule | PMID
ALCD2y: Alcohol dehydrogenase (ethanol, NADP) | Ethanol + NADP+ <-> Acetaldehyde + H+ + NADPH | cytosol | 1.1.1.1, 1.1.1.184, 1.1.1.2 | WP_067644032.1 | -
ENO: Enolase | D-Glycerate 2-phosphate <-> H2O + Phosphoenolpyruvate | cytosol | 4.2.1.11 | WP_067646055.1 | -
PYK: Pyruvate kinase | ADP + H+ + Phosphoenolpyruvate -> ATP + Pyruvate | cytosol | 2.7.1.40 | WP_067644778.1 or WP_067647508.1 | -
PDH: Pyruvate dehydrogenase | CoA + NAD+ + Pyruvate -> Acetyl-CoA + CO2 + NADH | cytosol | 2.3.1.12 | WP_067645684.1 and WP_067649129.1 and WP_067649527.1 | -
PPS: Phosphoenolpyruvate synthase | ATP + H2O + Pyruvate -> AMP + 2 H+ + Phosphoenolpyruvate + Phosphate | cytosol | 2.7.9.2 | WP_067646522.1 | -
FBA: Fructose-bisphosphate aldolase | D-Fructose 1,6-bisphosphate <-> Dihydroxyacetone phosphate + Glyceraldehyde 3-phosphate | cytosol | 4.1.2.13 | WP_067648021.1 | -
TPI: Triose-phosphate isomerase | Dihydroxyacetone phosphate <-> Glyceraldehyde 3-phosphate | cytosol | 5.3.1.1 | WP_067651519.1 | -
F6PA: Fructose 6-phosphate aldolase | D-Fructose 6-phosphate <-> Dihydroxyacetone + Glyceraldehyde 3-phosphate | cytosol | 4.1.2 | - | -
GAPD: Glyceraldehyde-3-phosphate dehydrogenase | Glyceraldehyde 3-phosphate + NAD+ + Phosphate <-> 3-Phospho-D-glyceroyl phosphate + H+ + NADH | cytosol | 1.2.1.59 | WP_067644483.1 | -
PGK: Phosphoglycerate kinase | 3-Phospho-D-glycerate + ATP <-> 3-Phospho-D-glyceroyl phosphate + ADP | cytosol | 2.7.2.3 | WP_067644627.1 | -
FBP: Fructose-bisphosphatase | D-Fructose 1,6-bisphosphate + H2O -> D-Fructose 6-phosphate + Phosphate | cytosol | 3.1.3.11 | WP_067643080.1 or WP_067644441.1 | -
PGI: Glucose-6-phosphate isomerase | D-Glucose 6-phosphate <-> D-Fructose 6-phosphate | cytosol | 5.3.1.9 | WP_067648507.1 | -
HEX1: Hexokinase (D-glucose:ATP) | ATP + D-Glucose -> ADP + D-Glucose 6-phosphate + H+ | cytosol | 2.7.1.2 | - | -
PEPCK_re: PEPCK re | GTP + Oxaloacetate -> CO2 + GDP + Phosphoenolpyruvate | cytosol | 4.1.1.32 | WP_067651795.1 | -
PGM: Phosphoglycerate mutase | D-Glycerate 2-phosphate <-> 3-Phospho-D-glycerate | cytosol | 5.4.2.12 | WP_067642589.1 or WP_067643486.1 | -
GLCP: Glycogen phosphorylase | Glycogen + Phosphate -> D-Glucose 1-phosphate | cytosol | - | - | -
GLGC: Glucose-1-phosphate adenylyltransferase | ATP + D-Glucose 1-phosphate + H+ -> ADPglucose + Diphosphate | cytosol | 2.7.7.27 | WP_067646148.1 | -
GLCS1: Glycogen synthase (ADPGlc) | ADPglucose -> ADP + Glycogen + H+ | cytosol | 2.4.1.21 | - | -

Genes: WP_067644032.1, WP_067646055.1, WP_067648021.1, WP_067643080.1, WP_067644441.1, WP_067644483.1, WP_067646148.1, WP_067645684.1, WP_067649129.1, WP_067649527.1, WP_067651795.1, WP_067648507.1, WP_067644627.1, WP_067642589.1, WP_067643486.1, WP_067646522.1, WP_067644778.1, WP_067647508.1, WP_067651519.1